Pentose phosphate pathway in Halorubrum tebenquichense DSM 14210

Class: Carbohydrate degradation. Proteins placed by automatic annotation (unreviewed entries).

Sub-pathway: D-ribose 5-phosphate from D-ribulose 5-phosphate (non-oxidative stage)
Step 1 of 1: ribose-5-phosphate isomerase (EC 5.3.1.6). Genes: rpiA (C472_06864, M0DUU9)
  aldehydo-D-ribose 5-phosphate = D-ribulose 5-phosphate [RHEA:14657]

Sub-pathway: D-ribulose 5-phosphate from D-glucose 6-phosphate (oxidative stage)
Step 1 of 3: glucose-6-phosphate dehydrogenase [NAD(P)(+)] (EC 1.1.1.363). Genes: C472_07974 (M0DS36)
  D-glucose 6-phosphate + NAD(+) = 6-phospho-D-glucono-1,5-lactone + NADH + H(+) [RHEA:38215]

Not placed at a step:
Member: phosphogluconate dehydrogenase (NAD(+)-dependent, decarboxylating) (EC 1.1.1.343). Genes: C472_01589 (M0E0H7)
  6-phospho-D-gluconate + NAD(+) = D-ribulose 5-phosphate + CO2 + NADH [RHEA:33023]
